D-serine metabolism

Organism: Tarenaya hassleriana
Source: SpiderflowerCyc enzyme list, placed on PMN pathways by enzyme name (computationally predicted pathway/genome database)

Steps:
1. L-serine <=> D-serine (EC 5.1.1.10, 5.1.1.18; 5.1.1.18-RXN)
   enzyme: serine racemase, encoded by LOC104806384
[D-serine degradation]
2. D-serine => 2-aminoprop-2-enoate + H2O (RXN-15581)
   enzyme: D-serine ammonia-lyase (pyruvate-forming), encoded by LOC104806384
3. 2-aminoprop-2-enoate => 2-iminopropanoate (RXN-15124; spontaneous)
4. 2-iminopropanoate + H2O => pyruvate + ammonium (EC 3.5.99.10; RXN-15127; spontaneous)
   enzyme: 2-iminopropanoate deaminase, encoded by LOC104816925

Genes (2): LOC104806384, LOC104816925

Identifier: PWY-6196
Synonyms: serine racemization; D serine biosynthesis
Pathway class: D-Amino Acid Degradation; Other Amino Acid Biosynthesis
Sub-pathways: D-serine degradation
Linked pathways: L-serine -> L-serine biosynthesis I
Evidence in the reference record: experimental
References: PMID 19249065

Summary (from the reference record of this pathway):
D-Amino acids are synthesized by amino acid racemases that catalyze the racemization of L- and D-amino acids, and a number of the enzymes such as alanine, aspartate, glutamate, serine, and phenylalanine racemase have been isolated and their genes cloned from microorganisms. Serine racemase is a unique enzyme discovered in eukaryotes, which requires pyridoxal 5-phosphate (PLP) as a coenzyme [PMID 19249065]. In plants, a number of D-amino acids such as D-alanine, D-aspartate, and D-glutamate were detected in pea seedlings barley grain, blossoms of hops and tobacco leaves.
